Chorismate biosynthesis in Phocaeicola massiliensis B84634 = Timone 84634 = DSM 17679 = JCM 13223

Class: Metabolic intermediate biosynthesis. Proteins placed by automatic annotation (unreviewed entries).

Sub-pathway: chorismate from D-erythrose 4-phosphate and phosphoenolpyruvate
Step 3 of 7: 3-dehydroquinate dehydratase (EC 4.2.1.10). Genes: aroQ (HMPREF1534_03302, U6RA91)
  3-dehydroquinate = 3-dehydroshikimate + H2O [RHEA:21096]
Step 5 of 7: shikimate kinase (EC 2.7.1.71). Genes: aroK (HMPREF1534_02779, U6REN4)
  shikimate + ATP = 3-phosphoshikimate + ADP + H(+) [RHEA:13121]
Step 6 of 7: 3-phosphoshikimate 1-carboxyvinyltransferase (EC 2.5.1.19). Genes: aroA (HMPREF1534_00041, U6RQK5)
  3-phosphoshikimate + phosphoenolpyruvate = 5-O-(1-carboxyvinyl)-3-phosphoshikimate + phosphate [RHEA:21256]
Step 7 of 7: chorismate synthase (EC 4.2.3.5). Genes: aroC (HMPREF1534_00471, U6RS75)
  5-O-(1-carboxyvinyl)-3-phosphoshikimate = chorismate + phosphate [RHEA:21020]
